GMP biosynthesis in Sphingobacterium olei

Class: Purine metabolism. Proteins placed by automatic annotation (unreviewed entries).

Sub-pathway: GMP from XMP (L-Gln route)
Step 1 of 1: GMP synthase (glutamine-hydrolyzing) (EC 6.3.5.2). Genes: guaA (FAZ15_04365, A0A4V5MNE3)
  XMP + L-glutamine + ATP + H2O = GMP + L-glutamate + AMP + diphosphate + 2 H(+) [RHEA:11680]
